# RNA polymerase - Methanoculleus submarinus
KEGG pathway msum03020
Organism: Methanoculleus submarinus (Prokaryotes > Archaea > Methanobacteriota > Methanoculleus)
Derived from the reference map by orthology, which does not show that the pathway is active here.
Class: Genetic Information Processing > Transcription

[Genes]
* rpoB (OH143_08275): DNA-directed RNA polymerase subunit B [K03044; EC 2.7.7.6]
* OH143_08270: DNA-directed RNA polymerase subunit B'' [K03045; EC 2.7.7.6]
* OH143_08280: DNA-directed RNA polymerase subunit A' [K03041; EC 2.7.7.6]
* rpoA2 (OH143_08285): DNA-directed RNA polymerase subunit A'' [K03042; EC 2.7.7.6]
* OH143_03235: DNA-directed RNA polymerase subunit D [K03047; EC 2.7.7.6]
* OH143_05125: DNA-directed RNA polymerase subunit L [K03056; EC 2.7.7.6]
* OH143_05495: DNA-directed RNA polymerase [K03049; EC 2.7.7.6]
* OH143_04055: RNA polymerase Rpb4 family protein [K03051; EC 2.7.7.6]
* OH143_08265: DNA-directed RNA polymerase subunit H [K03053; EC 2.7.7.6]
* OH143_03265: DNA-directed RNA polymerase subunit K [K03055; EC 2.7.7.6]
* OH143_03255: DNA-directed RNA polymerase subunit N [K03058; EC 2.7.7.6]
* OH143_02595: DNA-directed RNA polymerase subunit P [K03059; EC 2.7.7.6]
